A KEGG organism pathway
Organism: Thioclava nitratireducens (Prokaryotes > Bacteria > Alphaproteobacteria > Thioclava)
Genes are placed on KEGG's reference pathway by orthology. The organism may not use every step.

Reactions
Malonyl-CoA + Acyl-carrier protein => Malonyl-[acyl-carrier protein]. Malonyl-CoA + Acyl-carrier protein <=> CoA + Malonyl-[acyl-carrier protein] (R01626, EC 2.3.1.39). Catalysed by [acyl-carrier-protein] S-malonyltransferase: BMG03_12200.
Apo-[acyl-carrier protein] => Acyl-carrier protein. CoA + Apo-[acyl-carrier protein] <=> Adenosine 3',5'-bisphosphate + Acyl-carrier protein (R01625, EC 2.7.8.7). Catalysed by holo-[acyl-carrier protein] synthase: BMG03_18490.

Other genes on the map
BMG03_09095: phosphopantetheine-binding protein [K02078]
BMG03_09520: phosphopantetheine-binding protein [K02078]
BMG03_12190: acyl carrier protein [K02078]

This pathway is Mycolic acid biosynthesis - Thioclava nitratireducens.
KEGG pathway thw00074
Class: Metabolism > Lipid metabolism
